MapMan bin: Protein biosynthesis > organelle machinery > mitochondrial ribosome > large ribosomal subunit proteome > component mtRPL2-C-terminal
Species: Spirodela polyrhiza
Database: MapMan bin assignment (PLAZA 5.0)
Identifier: 17.7.1.1.3
Parent bin: Protein biosynthesis > organelle machinery > mitochondrial ribosome > large ribosomal subunit proteome

Genes assigned to this bin (1):
- Spipo2G0105400
